L-lysine biosynthesis via DAP pathway in Chryseobacterium shigense

Class: Amino-acid biosynthesis. Proteins placed by automatic annotation (unreviewed entries).

Sub-pathway: (S)-tetrahydrodipicolinate from L-aspartate
Step 1 of 4: homoserine dehydrogenase (EC 1.1.1.3). Genes: SAMN05421639_103140 (A0A1N7ID65), HNP36_002909 (A0A841N4L4)
  L-homoserine + NAD(+) = L-aspartate 4-semialdehyde + NADH + H(+) [RHEA:15757]
  L-homoserine + NADP(+) = L-aspartate 4-semialdehyde + NADPH + H(+) [RHEA:15761]
Step 1 of 4: aspartate kinase (EC 2.7.2.4). Genes: SAMN05421639_10871 (A0A1N7K5I0), HNP36_001806 (A0A841N6K4)
  L-aspartate + ATP = 4-phospho-L-aspartate + ADP [RHEA:23776]
Step 1 of 4: aspartate kinase (EC 2.7.2.4); homoserine dehydrogenase (EC 1.1.1.3). Genes: HNP36_003100 (A0A841NBF3)
  L-aspartate + ATP = 4-phospho-L-aspartate + ADP [RHEA:23776]
  L-homoserine + NAD(+) = L-aspartate 4-semialdehyde + NADH + H(+) [RHEA:15757]
  L-homoserine + NADP(+) = L-aspartate 4-semialdehyde + NADPH + H(+) [RHEA:15761]
Step 1 of 4: aspartate kinase (EC 2.7.2.4); homoserine dehydrogenase (EC 1.1.1.3). Genes: SAMN05421639_104379 (A0A1N7IQ70)
  L-aspartate + ATP = 4-phospho-L-aspartate + ADP [RHEA:23776]
  L-homoserine + NADP(+) = L-aspartate 4-semialdehyde + NADPH + H(+) [RHEA:15761]
  L-homoserine + NAD(+) = L-aspartate 4-semialdehyde + NADH + H(+) [RHEA:15757]
Step 2 of 4: aspartate-semialdehyde dehydrogenase (EC 1.2.1.11). Genes: asd (SAMN05421639_103389, A0A1N7IF60), asd (HNP36_002691, A0A841N380)
  L-aspartate 4-semialdehyde + phosphate + NADP(+) = 4-phospho-L-aspartate + NADPH + H(+) [RHEA:24284]
Step 3 of 4: 4-hydroxy-tetrahydrodipicolinate synthase (EC 4.3.3.7). Genes: dapA (SAMN05421639_106217, A0A1N7JGJ4), dapA (HNP36_003441, A0A841NM98)
  L-aspartate 4-semialdehyde + pyruvate = (2S,4S)-4-hydroxy-2,3,4,5-tetrahydrodipicolinate + H2O + H(+) [RHEA:34171]
Step 4 of 4: 4-hydroxy-tetrahydrodipicolinate reductase (EC 1.17.1.8). Genes: dapB (SAMN05421639_102608, A0A1N7I8I2)
  (S)-2,3,4,5-tetrahydrodipicolinate + NAD(+) + H2O = (2S,4S)-4-hydroxy-2,3,4,5-tetrahydrodipicolinate + NADH + H(+) [RHEA:35323]
  (S)-2,3,4,5-tetrahydrodipicolinate + NADP(+) + H2O = (2S,4S)-4-hydroxy-2,3,4,5-tetrahydrodipicolinate + NADPH + H(+) [RHEA:35331]
Step 4 of 4: 4-hydroxy-tetrahydrodipicolinate reductase (EC 1.17.1.8). Genes: dapB (HNP36_000186, A0A841N1W5)
  (S)-2,3,4,5-tetrahydrodipicolinate + NADP(+) + H2O = (2S,4S)-4-hydroxy-2,3,4,5-tetrahydrodipicolinate + NADPH + H(+) [RHEA:35331]
  (S)-2,3,4,5-tetrahydrodipicolinate + NAD(+) + H2O = (2S,4S)-4-hydroxy-2,3,4,5-tetrahydrodipicolinate + NADH + H(+) [RHEA:35323]

Sub-pathway: DL-2,6-diaminopimelate from LL-2,6-diaminopimelate
Step 1 of 1: diaminopimelate epimerase (EC 5.1.1.7). Genes: dapF (SAMN05421639_10260, A0A1N7I4U4), dapF (HNP36_000607, A0A841MYD0)
  (2S,6S)-2,6-diaminopimelate = meso-2,6-diaminopimelate [RHEA:15393]

Sub-pathway: L-lysine from DL-2,6-diaminopimelate
Step 1 of 1: diaminopimelate decarboxylase (EC 4.1.1.20). Genes: lysA (SAMN05421639_10597, A0A1N7J4W1), lysA (HNP36_002204, A0A841NBQ2)
  meso-2,6-diaminopimelate + H(+) = L-lysine + CO2 [RHEA:15101]
